Arabinogalactan biosynthesis - Mycobacterium - Curtobacterium citreum
KEGG pathway ccit00572
Organism: Curtobacterium citreum (Prokaryotes > Bacteria > Actinomycetota > Curtobacterium)
Derived from the reference map by orthology, which does not show that the pathway is active here.
Class: Metabolism > Glycan biosynthesis and metabolism

Just like lipoarabinomannan (map00571), arabinogalactan (AG) is a major heteropolysaccharide found on the mycobacterium cell wall. AG consists of a linear galactan chain of galactofuranosyl (Galf) residues covalently connected to peptidoglycan (PG), with branches of three similar arabinan chains comprising arabinofuranosyl (Araf) residues. The non-reducing ends of arabinans are often covalently attached to the long fatty acids of mycolic acids. Thus, the covalently linked network of PG and mycolylated AG, termed the mycolyl-arabinogalactan-peptidoglycan (mAGP) complex, forms an exceptionally robust cell wall and provides a permeability barrier to antibiotics.

## Reactions
- Decaprenol phosphate + UDP-N-acetyl-D-glucosamine => GlcNAc-pyrophosphoryldecaprenol. UDP-N-acetyl-D-glucosamine + Decaprenol phosphate <=> UMP + GlcNAc-pyrophosphoryldecaprenol (R12075, EC 2.7.8.35). Catalysed by UDP-GlcNAc:undecaprenyl-phosphate/decaprenyl-phosphate GlcNAc-1-phosphate transferase: QPK07_09515.
- GlcNAc-pyrophosphoryldecaprenol + dTDP-L-rhamnose => Rhamnosyl-N-acetyl-glucosaminyl-decaprenyl diphosphate. dTDP-L-rhamnose + GlcNAc-pyrophosphoryldecaprenol <=> dTDP + Rhamnosyl-N-acetyl-glucosaminyl-decaprenyl diphosphate (R12077, EC 2.4.1.289). Catalysed by N-acetylglucosaminyl-diphospho-decaprenol L-rhamnosyltransferase: QPK07_10725.
